Reactions with no subsystem in Shewanella halifaxensis HAW EB4
Subsystem of AGORA2 Shewanella halifaxensis HAW EB4, a genome-scale metabolic model of Shewanella halifaxensis HAW EB4, version 2.01. It holds 24 reactions and 21 genes.

1. ATP synthase (four protons for one ATP), periplasmatic (ATPS4pp)
   ADP [cytosol] + 4 H+ [periplasm] + phosphate [cytosol] → ATP [cytosol] + H2O [cytosol] + 3 H+ [cytosol]

2. cytochrome oxidase bd (ubiquinol-8: 2 protons), periplasmatic (CYTBDpp)
   2 H+ [cytosol] + 0.5 O2 [cytosol] + Ubiquinol-8 [cytosol] → H2O [cytosol] + 2 H+ [periplasm] + Ubiquinone-8 [cytosol]

3. formate dehydrogenase (quinone-8: 2 protons), periplasmatic (FDH2pp)
   Formate [cytosol] + 3 H+ [cytosol] + Ubiquinone-8 [cytosol] → CO2 [cytosol] + 2 H+ [periplasm] + Ubiquinol-8 [cytosol]

4. frdo (FRDO), EC 1.18.1.2
   Reduced ferredoxin + NADP+ → Oxidized ferredoxin + H+ + NADPH  (cytosol)
   Genes: Shewanella_halifaxensis_HAW_EB4__.RAST.CDS.968

5. hydrogenase (ubiquinone-8: 2 protons), periplasmatic (HYD1pp)
   Hydrogen [cytosol] + 2 H+ [cytosol] + Ubiquinone-8 [cytosol] → 2 H+ [periplasm] + Ubiquinol-8 [cytosol]

6. NADH dehydrogenase (ubiquinone-8 ) (NADH5), EC 1.6.5.3
   H+ + NADH + Ubiquinone-8 → NAD+ + Ubiquinol-8  (cytosol)
   Genes: Shewanella_halifaxensis_HAW_EB4__.RAST.CDS.3745 or Shewanella_halifaxensis_HAW_EB4__.RAST.CDS.1276 or Shewanella_halifaxensis_HAW_EB4__.RAST.CDS.4310

7. NADH dehydrogenase (ubiquinone-8 & 3.5 protons), periplasmatic (NADH6pp)
   4.5 H+ [cytosol] + NADH [cytosol] + Ubiquinone-8 [cytosol] → 3.5 H+ [periplasm] + NAD+ [cytosol] + Ubiquinol-8 [cytosol]

8. Nitrate reductase (Ubiquinol-8), periplasmatic (NO3R1pp)
   2 H+ [cytosol] + Nitrate [cytosol] + Ubiquinol-8 [cytosol] → H2O [cytosol] + 2 H+ [periplasm] + Nitrite [cytosol] + Ubiquinone-8 [cytosol]

9. Cytochrome c nitrite reductase (NTRIR5), EC 1.7.2.2
   6 Ferricytochrome c + 2 H2O + Ammonium ⇌ 6 Ferrocytochrome C + 8 H+ + Nitrite  (cytosol)
   Genes: Shewanella_halifaxensis_HAW_EB4__.RAST.CDS.956 or Shewanella_halifaxensis_HAW_EB4__.RAST.CDS.1352 or Shewanella_halifaxensis_HAW_EB4__.RAST.CDS.3119 or Shewanella_halifaxensis_HAW_EB4__.RAST.CDS.3115

10. cytochrome-c oxidase (2 protons) (CYO1b), EC 1.9.3.1
   2 Ferrocytochrome C + 2 H+ + 0.5 O2 → 2 Ferricytochrome c + H2O  (cytosol)
   Genes: Shewanella_halifaxensis_HAW_EB4__.RAST.CDS.278 or Shewanella_halifaxensis_HAW_EB4__.RAST.CDS.2356 or Shewanella_halifaxensis_HAW_EB4__.RAST.CDS.277 or Shewanella_halifaxensis_HAW_EB4__.RAST.CDS.2355 or Shewanella_halifaxensis_HAW_EB4__.RAST.CDS.2354 or Shewanella_halifaxensis_HAW_EB4__.RAST.CDS.2353 or Shewanella_halifaxensis_HAW_EB4__.RAST.CDS.274

11. cytochrome-c oxidase (H+/e- = 2), periplasmatic (CYOO3pp)
   2 Ferrocytochrome C [cytosol] + 6 H+ [cytosol] + 0.5 O2 [cytosol] → 2 Ferricytochrome c [cytosol] + H2O [cytosol] + 4 H+ [periplasm]

12. cytochrome oxidase bd (menaquinol-8: 2 protons), periplasmatic (CYTBD2pp)
   2 H+ [cytosol] + Menaquinol 8 [cytosol] + 0.5 O2 [cytosol] → H2O [cytosol] + 2 H+ [periplasm] + Menaquinone 8 [cytosol]

13. NADH dehydrogenase (menaquinone-8 & 0 protons) (NADH10), EC 1.6.5.3
   H+ + Menaquinone 8 + NADH → Menaquinol 8 + NAD+  (cytosol)
   Genes: Shewanella_halifaxensis_HAW_EB4__.RAST.CDS.1276 or Shewanella_halifaxensis_HAW_EB4__.RAST.CDS.4310 or Shewanella_halifaxensis_HAW_EB4__.RAST.CDS.3745

14. Dimethyl sulfoxide reductase (Menaquinol 8) (DMSOR1), EC 1.8.5.3
   Dimethyl sulfoxide + Menaquinol 8 → Dimethyl sulfide + H2O + Menaquinone 8  (cytosol)
   Genes: (Shewanella_halifaxensis_HAW_EB4__.RAST.CDS.4293 or Shewanella_halifaxensis_HAW_EB4__.RAST.CDS.3124 or Shewanella_halifaxensis_HAW_EB4__.RAST.CDS.436) and (Shewanella_halifaxensis_HAW_EB4__.RAST.CDS.3125 or Shewanella_halifaxensis_HAW_EB4__.RAST.CDS.434) and Shewanella_halifaxensis_HAW_EB4__.RAST.CDS.435

15. NADH dehydrogenase (menaquinone-8 & 2 protons), periplasmatic (NADH7pp)
   3 H+ [cytosol] + Menaquinone 8 [cytosol] + NADH [cytosol] → 2 H+ [periplasm] + Menaquinol 8 [cytosol] + NAD+ [cytosol]

16. Nitrate reductase (Menaquinol-8), periplasmatic (NO3R2pp)
   2 H+ [cytosol] + Menaquinol 8 [cytosol] + Nitrate [cytosol] → H2O [cytosol] + 2 H+ [periplasm] + Menaquinone 8 [cytosol] + Nitrite [cytosol]

17. bio1
   0.0030965 10-Formyltetrahydrofolate + 0.0030965 2-Demethylmenaquinone 8 + 0.0030965 5-Methyltetrahydrofolate + 0.0030965 acyl carrier protein + 0.025011 Peptidoglycan polymer (n subunits) + 0.0030965 Adenosylcobalamin + 0.42793 L-alanine + 0.0030965 S-Adenosyl-L-methionine + 0.2467 L-arginine + 0.20083 L-asparagine + 0.20083 L-aspartate + 40.1102 ATP + 0.0030965 calcium(2+) + 0.0030965 Chloride + 0.010648 cardiolipin (tetraoctadecanoyl, n-C18:0) + 0.010648 cardiolipin (14-methyl-hexadecanoyl, anteiso-C17) + 0.010648 cardiolipin (15-methyl-hexadecanoyl, iso-C17) + 0.0030965 CoA + 0.0030965 Co2+ + 0.025011 core oligosaccharide lipid A + 0.084104 CTP + 0.0030965 Cu2+ + 0.076147 L-cysteine + 0.017755 dATP + 0.014288 dCTP + 0.014288 dGTP + DNA replication + 0.02504 dTDP-L-rhamnose + 0.017755 dTTP + 0.0030965 FAD + 0.0030965 Fe2+ + 0.0030965 Fe3+ + 0.21909 L-glutamine + 0.21909 L-glutamate + 0.50987 Glycine + 0.0030965 Reduced glutathione + 0.13541 GTP + 35.5403 H2O + 0.079264 L-histidine + 0.2418 L-isoleucine + 0.0030965 potassium + 0.02504 KDO(2)-lipid IV(A) with laurate + 0.37539 L-leucine + 0.28544 L-lysine + 0.1278 L-methionine + 0.0030965 magnesium + 0.0030965 Mn2+ + 0.0030965 Menaquinone 8 + 0.0030965 NAD+ + 0.0030965 NADP+ + 0.010648 phosphatidylethanolamine (dioctadecanoyl, n-C18:0) + 0.010648 Phosphatidylethanolamine (14-methyl-hexadecanoyl, anteiso-C17) + 0.010648 Phosphatidylethanolamine (15-methyl-hexadecanoyl, iso-C17) + 0.010648 Phosphatidylglycerol (dioctadecanoyl, n-C18:0) + 0.010648 Phosphatidylglycerol (14-methyl-hexadecanoyl, anteiso-C17) + 0.010648 Phosphatidylglycerol (15-methyl-hexadecanoyl, iso-C17) + 0.15452 L-phenylalanine + 0.0030965 Protoheme + 0.18435 L-proline + Protein biosynthesis + 0.0030965 Putrescine + 0.0030965 Pyridoxal 5-phosphate + 0.0030965 Ubiquinone-8 + 0.0030965 Riboflavin + RNA transcription + 0.17946 L-serine + 0.0030965 Siroheme + 0.0030965 sulfate + 0.0030965 Spermidine + 0.0030965 5,6,7,8-Tetrahydrofolate + 0.0030965 Thiamine diphosphate + 0.21107 L-threonine + 0.047202 L-tryptophan + 0.12068 L-tyrosine + 0.025011 Undecaprenyl diphosphate + 0.090832 UTP + 0.35223 L-valine + 0.0030965 Zinc → 0.025011 Peptidoglycan polymer (n-1 subunits) + 40 ADP + 0.0030965 apoprotein + Produced biomass + 0.0030965 Cobinamide + 0.0030965 5,6-Dimethylbenzimidazole + 40 H+ + 39.9969 phosphate + 0.4846 Diphosphate  (cytosol)

18. Trimethylamine N-oxide reductase (menaquinol 8) (TMAOR1), EC 1.6.6.9
   H+ + Menaquinol 8 + Trimethylamine N-oxide → H2O + Menaquinone 8 + trimethylamine  (cytosol)
   Genes: (Shewanella_halifaxensis_HAW_EB4__.RAST.CDS.3125 or Shewanella_halifaxensis_HAW_EB4__.RAST.CDS.434) and Shewanella_halifaxensis_HAW_EB4__.RAST.CDS.435 and (Shewanella_halifaxensis_HAW_EB4__.RAST.CDS.436 or Shewanella_halifaxensis_HAW_EB4__.RAST.CDS.3124 or Shewanella_halifaxensis_HAW_EB4__.RAST.CDS.4293)

19. Trimethylamine N-oxide reductase menaquinol 8 (extracellular) irreversible, periplasmatic (TMAOR1epp)
   H+ [periplasm] + Menaquinol 8 [cytosol] + Trimethylamine N-oxide [periplasm] → H2O [periplasm] + Menaquinone 8 [cytosol] + trimethylamine [periplasm]

20. Trimethylamine N-oxide reductase demethylmenaquinol 8 (extracellular), periplasmatic (TMAOR2epp)
   2-Demethylmenaquinol 8 [cytosol] + H+ [periplasm] + Trimethylamine N-oxide [periplasm] ⇌ 2-Demethylmenaquinone 8 [cytosol] + H2O [periplasm] + trimethylamine [periplasm]

21. NADH dehydrogenase (demethylmenaquinone-8 & 2.8 protons), periplasmatic (NADH8pp)
   2-Demethylmenaquinone 8 [cytosol] + 3.8 H+ [cytosol] + NADH [cytosol] → 2-Demethylmenaquinol 8 [cytosol] + 2.8 H+ [periplasm] + NAD+ [cytosol]

22. Dimethyl sulfoxide reductase (Demethylmenaquinol 8) (DMSOR2), EC 1.8.5.3
   2-Demethylmenaquinol 8 + Dimethyl sulfoxide → 2-Demethylmenaquinone 8 + Dimethyl sulfide + H2O  (cytosol)
   Genes: (Shewanella_halifaxensis_HAW_EB4__.RAST.CDS.3124 or Shewanella_halifaxensis_HAW_EB4__.RAST.CDS.436 or Shewanella_halifaxensis_HAW_EB4__.RAST.CDS.4293) and Shewanella_halifaxensis_HAW_EB4__.RAST.CDS.435 and (Shewanella_halifaxensis_HAW_EB4__.RAST.CDS.434 or Shewanella_halifaxensis_HAW_EB4__.RAST.CDS.3125)

23. NADH dehydrogenase (demethylmenaquinone-8 & 0 protons) (NADH9), EC 1.6.5.3
   2-Demethylmenaquinone 8 + H+ + NADH → 2-Demethylmenaquinol 8 + NAD+  (cytosol)
   Genes: Shewanella_halifaxensis_HAW_EB4__.RAST.CDS.3745 or Shewanella_halifaxensis_HAW_EB4__.RAST.CDS.1276 or Shewanella_halifaxensis_HAW_EB4__.RAST.CDS.4310

24. Trimethylamine N-oxide reductase (demethylmenaquinol 8) (TMAOR2), EC 1.6.6.9
   2-Demethylmenaquinol 8 + H+ + Trimethylamine N-oxide → 2-Demethylmenaquinone 8 + H2O + trimethylamine  (cytosol)
   Genes: (Shewanella_halifaxensis_HAW_EB4__.RAST.CDS.3125 or Shewanella_halifaxensis_HAW_EB4__.RAST.CDS.434) and Shewanella_halifaxensis_HAW_EB4__.RAST.CDS.435 and (Shewanella_halifaxensis_HAW_EB4__.RAST.CDS.3124 or Shewanella_halifaxensis_HAW_EB4__.RAST.CDS.436 or Shewanella_halifaxensis_HAW_EB4__.RAST.CDS.4293)

Genes: Shewanella_halifaxensis_HAW_EB4__.RAST.CDS.278, Shewanella_halifaxensis_HAW_EB4__.RAST.CDS.2356, Shewanella_halifaxensis_HAW_EB4__.RAST.CDS.277, Shewanella_halifaxensis_HAW_EB4__.RAST.CDS.2355, Shewanella_halifaxensis_HAW_EB4__.RAST.CDS.2354, Shewanella_halifaxensis_HAW_EB4__.RAST.CDS.2353, Shewanella_halifaxensis_HAW_EB4__.RAST.CDS.274, Shewanella_halifaxensis_HAW_EB4__.RAST.CDS.4293, Shewanella_halifaxensis_HAW_EB4__.RAST.CDS.3124, Shewanella_halifaxensis_HAW_EB4__.RAST.CDS.436, Shewanella_halifaxensis_HAW_EB4__.RAST.CDS.3125, Shewanella_halifaxensis_HAW_EB4__.RAST.CDS.434, Shewanella_halifaxensis_HAW_EB4__.RAST.CDS.435, Shewanella_halifaxensis_HAW_EB4__.RAST.CDS.968, Shewanella_halifaxensis_HAW_EB4__.RAST.CDS.1276, Shewanella_halifaxensis_HAW_EB4__.RAST.CDS.4310, Shewanella_halifaxensis_HAW_EB4__.RAST.CDS.3745, Shewanella_halifaxensis_HAW_EB4__.RAST.CDS.956, Shewanella_halifaxensis_HAW_EB4__.RAST.CDS.1352, Shewanella_halifaxensis_HAW_EB4__.RAST.CDS.3119, Shewanella_halifaxensis_HAW_EB4__.RAST.CDS.3115